NAD(+) biosynthesis in Streptomyces subrutilus

Class: Cofactor biosynthesis. Proteins placed by automatic annotation (unreviewed entries).

Sub-pathway: iminoaspartate from L-aspartate (oxidase route)
Step 1 of 1: L-aspartate oxidase (EC 1.4.3.16). Genes: BGK67_15350 (A0A1E5PSM6), CP968_15110 (A0A5P2UJW2)
  L-aspartate + O2 = iminosuccinate + H2O2 [RHEA:25876]

Sub-pathway: nicotinate D-ribonucleotide from nicotinate
Step 1 of 1: nicotinate phosphoribosyltransferase (EC 6.3.4.21). Genes: BGK67_13165 (A0A1E5PRI5), CP968_20835 (A0A5P2UM54)
  5-phospho-alpha-D-ribose 1-diphosphate + nicotinate + ATP + H2O = nicotinate beta-D-ribonucleotide + ADP + phosphate + diphosphate [RHEA:36163]

Sub-pathway: quinolinate from L-kynurenine
Step 2 of 3: kynureninase (EC 3.7.1.3). Genes: kynU (BGK67_16050, A0A1E5PT09)
  L-kynurenine + H2O = anthranilate + L-alanine + H(+) [RHEA:16813]
  3-hydroxy-L-kynurenine + H2O = 3-hydroxyanthranilate + L-alanine + H(+) [RHEA:25143]
Step 2 of 3: kynureninase (EC 3.7.1.3). Genes: kynU (CP968_15770, A0A5P2UK53), kynU (CP968_28035, A0A5P2UR34)
  3-hydroxy-L-kynurenine + H2O = 3-hydroxyanthranilate + L-alanine + H(+) [RHEA:25143]
  L-kynurenine + H2O = anthranilate + L-alanine + H(+) [RHEA:16813]
Step 3 of 3: 3-hydroxyanthranilate 3,4-dioxygenase (EC 1.13.11.6). Genes: nbaC (CP968_28055, A0A5P2UQQ2)
  3-hydroxyanthranilate + O2 = (2Z,4Z)-2-amino-3-carboxymuconate 6-semialdehyde [RHEA:17953]

Sub-pathway: quinolinate from iminoaspartate
Step 1 of 1: quinolinate synthase (EC 2.5.1.72). Genes: nadA (BGK67_10370, A0A1E5PQ89), nadA (CP968_23885, A0A5P2URD5)
  iminosuccinate + dihydroxyacetone phosphate = quinolinate + phosphate + 2 H2O + H(+) [RHEA:25888]

Sub-pathway: nicotinate D-ribonucleotide from quinolinate
Step 1 of 1: nicotinate-nucleotide diphosphorylase (carboxylating) (EC 2.4.2.19). Genes: BGK67_15355 (A0A1E5PT18), CP968_15115 (A0A5P2UPK5)
  nicotinate beta-D-ribonucleotide + CO2 + diphosphate = quinolinate + 5-phospho-alpha-D-ribose 1-diphosphate + 2 H(+) [RHEA:12733]

Sub-pathway: deamido-NAD(+) from nicotinate D-ribonucleotide
Step 1 of 1: nicotinate-nucleotide adenylyltransferase (EC 2.7.7.18). Genes: nadD (BGK67_11975, A0A1E5PR11), nadD (CP968_22250, A0A5P2UNB5)
  nicotinate beta-D-ribonucleotide + ATP + H(+) = deamido-NAD(+) + diphosphate [RHEA:22860]

Sub-pathway: NAD(+) from deamido-NAD(+) (L-Gln route)
Step 1 of 1: NAD(+) synthase (glutamine-hydrolyzing) (EC 6.3.5.1). Genes: nadE (BGK67_10880, A0A1E5PQM8), nadE (CP968_23490, A0A5P2UR52)
  deamido-NAD(+) + L-glutamine + ATP + H2O = L-glutamate + AMP + diphosphate + NAD(+) + H(+) [RHEA:24384]

Sub-pathway: NAD(+) from deamido-NAD(+) (ammonia route)
Step 1 of 1: NAD(+) synthase (EC 6.3.1.5). Genes: nadE (BGK67_22395, A0A1E5PWK4), nadE (CP968_03995, A0A5P2UGK5)
  deamido-NAD(+) + NH4(+) + ATP = AMP + diphosphate + NAD(+) + H(+) [RHEA:21188]
